Organism: Oryza sativa Japonica Group
Source: MapMan bin assignment (MapMan store resource 541)

Genes assigned to this bin (1):
- LOC4331116 (phospholipid--sterol O-acyltransferase)

MapMan bin: Lipid metabolism > phytosterol metabolism > phytosterol esterification > phospholipid:sterol acyltransferase
Identifier: 5.5.4.1
Parent bin: Lipid metabolism > phytosterol metabolism > phytosterol esterification
